A KEGG organism pathway
Organism: Bifidobacterium asteroides (Prokaryotes > Bacteria > Actinomycetota > Bifidobacterium)
Projected from a reference pathway through KEGG orthologs, so not all of it need apply to this organism.

Reaction sequence 1
(1) Acetyl-[acyl-carrier protein] + Malonyl-[acyl-carrier protein] => Acetoacetyl-[acp]. Acetyl-[acyl-carrier protein] + Malonyl-[acyl-carrier protein] <=> Acetoacetyl-[acp] + CO2 + Acyl-carrier protein (R04355, EC 2.3.1.-). Catalysed by fatty acid synthase, bacteria type: BAST_1439.
(2) Acetoacetyl-[acp] <=> (3R)-3-Hydroxybutanoyl-[acyl-carrier protein]. (3R)-3-Hydroxybutanoyl-[acyl-carrier protein] + NADP+ <=> Acetoacetyl-[acp] + NADPH + H+ (R04533, EC 2.3.1.-). Catalysed by fatty acid synthase, bacteria type: BAST_1439.
(3) (3R)-3-Hydroxybutanoyl-[acyl-carrier protein] <=> But-2-enoyl-[acyl-carrier protein]. (3R)-3-Hydroxybutanoyl-[acyl-carrier protein] <=> But-2-enoyl-[acyl-carrier protein] + H2O (R04428, EC 2.3.1.-). Catalysed by fatty acid synthase, bacteria type: BAST_1439.
(4) But-2-enoyl-[acyl-carrier protein] <=> Butyryl-[acp]. Butyryl-[acp] + NAD+ <=> But-2-enoyl-[acyl-carrier protein] + NADH + H+ (R04429, EC 2.3.1.-). Catalysed by fatty acid synthase, bacteria type: BAST_1439.
(5) Butyryl-[acp] + Malonyl-[acyl-carrier protein] => 3-Oxohexanoyl-[acp]. Butyryl-[acp] + Malonyl-[acyl-carrier protein] <=> 3-Oxohexanoyl-[acp] + CO2 + Acyl-carrier protein (R04952, EC 2.3.1.-). Catalysed by fatty acid synthase, bacteria type: BAST_1439.
(6) 3-Oxohexanoyl-[acp] <=> (3R)-3-Hydroxyhexanoyl-[acyl-carrier protein]. (3R)-3-Hydroxyhexanoyl-[acyl-carrier protein] + NADP+ <=> 3-Oxohexanoyl-[acp] + NADPH + H+ (R04953, EC 2.3.1.-). Catalysed by fatty acid synthase, bacteria type: BAST_1439.
(7) (3R)-3-Hydroxyhexanoyl-[acyl-carrier protein] <=> trans-Hex-2-enoyl-[acp]. (3R)-3-Hydroxyhexanoyl-[acyl-carrier protein] <=> trans-Hex-2-enoyl-[acp] + H2O (R04954, EC 2.3.1.-). Catalysed by fatty acid synthase, bacteria type: BAST_1439.
(8) trans-Hex-2-enoyl-[acp] <=> Hexanoyl-[acp]. Hexanoyl-[acp] + NAD+ <=> trans-Hex-2-enoyl-[acp] + NADH + H+ (R04955, EC 2.3.1.-). Catalysed by fatty acid synthase, bacteria type: BAST_1439.
(9) Hexanoyl-[acp] + Malonyl-[acyl-carrier protein] => 3-Oxooctanoyl-[acp]. Hexanoyl-[acp] + Malonyl-[acyl-carrier protein] <=> 3-Oxooctanoyl-[acp] + CO2 + Acyl-carrier protein (R04957, EC 2.3.1.-). Catalysed by fatty acid synthase, bacteria type: BAST_1439.
(10) 3-Oxooctanoyl-[acp] <=> (3R)-3-Hydroxyoctanoyl-[acyl-carrier protein]. (3R)-3-Hydroxyoctanoyl-[acyl-carrier protein] + NADP+ <=> 3-Oxooctanoyl-[acp] + NADPH + H+ (R04536, EC 2.3.1.-). Catalysed by fatty acid synthase, bacteria type: BAST_1439.
(11) (3R)-3-Hydroxyoctanoyl-[acyl-carrier protein] <=> trans-Oct-2-enoyl-[acp]. (3R)-3-Hydroxyoctanoyl-[acyl-carrier protein] <=> trans-Oct-2-enoyl-[acp] + H2O (R04537, EC 2.3.1.-). Catalysed by fatty acid synthase, bacteria type: BAST_1439.
(12) trans-Oct-2-enoyl-[acp] <=> Octanoyl-[acp]. Octanoyl-[acp] + NAD+ <=> trans-Oct-2-enoyl-[acp] + NADH + H+ (R04958, EC 2.3.1.-). Catalysed by fatty acid synthase, bacteria type: BAST_1439.
(13) Octanoyl-[acp] + Malonyl-[acyl-carrier protein] => 3-Oxodecanoyl-[acp]. Octanoyl-[acp] + Malonyl-[acyl-carrier protein] <=> 3-Oxodecanoyl-[acp] + CO2 + Acyl-carrier protein (R04960, EC 2.3.1.-). Catalysed by fatty acid synthase, bacteria type: BAST_1439.
(14) 3-Oxodecanoyl-[acp] <=> (3R)-3-Hydroxydecanoyl-[acyl-carrier protein]. (3R)-3-Hydroxydecanoyl-[acyl-carrier protein] + NADP+ <=> 3-Oxodecanoyl-[acp] + NADPH (R04534, EC 2.3.1.-). Catalysed by fatty acid synthase, bacteria type: BAST_1439.
(15) (3R)-3-Hydroxydecanoyl-[acyl-carrier protein] <=> trans-Dec-2-enoyl-[acp]. (3R)-3-Hydroxydecanoyl-[acyl-carrier protein] <=> trans-Dec-2-enoyl-[acp] + H2O (R04535, EC 2.3.1.-). Catalysed by fatty acid synthase, bacteria type: BAST_1439.
(16) trans-Dec-2-enoyl-[acp] <=> Decanoyl-[acp]. Decanoyl-[acp] + NAD+ <=> trans-Dec-2-enoyl-[acp] + NADH + H+ (R04961, EC 2.3.1.-). Catalysed by fatty acid synthase, bacteria type: BAST_1439.
(17) Decanoyl-[acp] + Malonyl-[acyl-carrier protein] => 3-Oxododecanoyl-[acp]. Decanoyl-[acp] + Malonyl-[acyl-carrier protein] <=> 3-Oxododecanoyl-[acp] + CO2 + Acyl-carrier protein (R04963, EC 2.3.1.-). Catalysed by fatty acid synthase, bacteria type: BAST_1439.
(18) 3-Oxododecanoyl-[acp] <=> (3R)-3-Hydroxydodecanoyl-[acyl-carrier protein]. (3R)-3-Hydroxydodecanoyl-[acyl-carrier protein] + NADP+ <=> 3-Oxododecanoyl-[acp] + NADPH + H+ (R04964, EC 2.3.1.-). Catalysed by fatty acid synthase, bacteria type: BAST_1439.
(19) (3R)-3-Hydroxydodecanoyl-[acyl-carrier protein] <=> trans-Dodec-2-enoyl-[acp]. (3R)-3-Hydroxydodecanoyl-[acyl-carrier protein] <=> trans-Dodec-2-enoyl-[acp] + H2O (R04965, EC 2.3.1.-). Catalysed by fatty acid synthase, bacteria type: BAST_1439.
(20) trans-Dodec-2-enoyl-[acp] <=> Dodecanoyl-[acyl-carrier protein]. Dodecanoyl-[acyl-carrier protein] + NAD+ <=> trans-Dodec-2-enoyl-[acp] + NADH + H+ (R04724, EC 2.3.1.-). Catalysed by fatty acid synthase, bacteria type: BAST_1439.
(21) Dodecanoyl-[acyl-carrier protein] + Malonyl-[acyl-carrier protein] => 3-Oxotetradecanoyl-[acp]. Dodecanoyl-[acyl-carrier protein] + Malonyl-[acyl-carrier protein] <=> 3-Oxotetradecanoyl-[acp] + CO2 + Acyl-carrier protein (R04726, EC 2.3.1.-). Catalysed by fatty acid synthase, bacteria type: BAST_1439.
(22) 3-Oxotetradecanoyl-[acp] <=> (3R)-3-Hydroxytetradecanoyl-[acyl-carrier protein]. (3R)-3-Hydroxytetradecanoyl-[acyl-carrier protein] + NADP+ <=> 3-Oxotetradecanoyl-[acp] + NADPH + H+ (R04566, EC 2.3.1.-). Catalysed by fatty acid synthase, bacteria type: BAST_1439.
(23) (3R)-3-Hydroxytetradecanoyl-[acyl-carrier protein] <=> trans-Tetradec-2-enoyl-[acp]. (3R)-3-Hydroxytetradecanoyl-[acyl-carrier protein] <=> trans-Tetradec-2-enoyl-[acp] + H2O (R04568, EC 2.3.1.-). Catalysed by fatty acid synthase, bacteria type: BAST_1439.
(24) trans-Tetradec-2-enoyl-[acp] <=> Tetradecanoyl-[acp]. Tetradecanoyl-[acp] + NAD+ <=> trans-Tetradec-2-enoyl-[acp] + NADH + H+ (R04966, EC 2.3.1.-). Catalysed by fatty acid synthase, bacteria type: BAST_1439.
(25) Tetradecanoyl-[acp] + Malonyl-[acyl-carrier protein] => 3-Oxohexadecanoyl-[acp]. Tetradecanoyl-[acp] + Malonyl-[acyl-carrier protein] <=> 3-Oxohexadecanoyl-[acp] + CO2 + Acyl-carrier protein (R04968, EC 2.3.1.-). Catalysed by fatty acid synthase, bacteria type: BAST_1439.
(26) 3-Oxohexadecanoyl-[acp] <=> (3R)-3-Hydroxypalmitoyl-[acyl-carrier protein]. (3R)-3-Hydroxypalmitoyl-[acyl-carrier protein] + NADP+ <=> 3-Oxohexadecanoyl-[acp] + NADPH + H+ (R04543, EC 2.3.1.-). Catalysed by fatty acid synthase, bacteria type: BAST_1439.
(27) (3R)-3-Hydroxypalmitoyl-[acyl-carrier protein] <=> trans-Hexadec-2-enoyl-[acp]. (3R)-3-Hydroxypalmitoyl-[acyl-carrier protein] <=> trans-Hexadec-2-enoyl-[acp] + H2O (R04544, EC 2.3.1.-). Catalysed by fatty acid synthase, bacteria type: BAST_1439.
(28) trans-Hexadec-2-enoyl-[acp] <=> Hexadecanoyl-[acp]. Hexadecanoyl-[acp] + NAD+ <=> trans-Hexadec-2-enoyl-[acp] + NADH + H+ (R04969, EC 2.3.1.-). Catalysed by fatty acid synthase, bacteria type: BAST_1439.

Reaction sequence 2
(1) Acetyl-CoA <=> Malonyl-CoA. ATP + Acetyl-CoA + HCO3- <=> ADP + Orthophosphate + Malonyl-CoA (R00742, EC 6.4.1.2). Catalysed by acetyl-CoA/propionyl-CoA/long-chain acyl-CoA carboxylase, biotin carboxylase, biotin carboxyl carrier protein: BAST_1441.
(2) Malonyl-CoA => Malonyl-[acyl-carrier protein]. Malonyl-CoA + Acyl-carrier protein <=> CoA + Malonyl-[acyl-carrier protein] (R01626, EC 2.3.1.-). Catalysed by fatty acid synthase, bacteria type: BAST_1439.
(3) From the substrate of step 1: Acetyl-CoA => Acetyl-[acyl-carrier protein]. Acetyl-CoA + Acyl-carrier protein <=> CoA + Acetyl-[acyl-carrier protein] (R01624, EC 2.3.1.-). Catalysed by fatty acid synthase, bacteria type: BAST_1439.
(4) Acetyl-[acyl-carrier protein] + Malonyl-[acyl-carrier protein] => Acetoacetyl-[acp]. Reaction R04355 (BAST_1439), as in step 1 of reaction sequence 1.

Further reactions
* Hexadecanoic acid => Palmitoyl-CoA. ATP + Hexadecanoic acid + CoA <=> AMP + Palmitoyl-CoA + Diphosphate (R01280, EC 6.2.1.3). Catalysed by long-chain-fatty-acid---CoA ligase: BAST_0715, BAST_0720, BAST_0853.
* Hexadecanoyl-[acp] + Malonyl-[acyl-carrier protein] => 3-Oxostearoyl-[acp]. Hexadecanoyl-[acp] + Malonyl-[acyl-carrier protein] <=> 3-Oxostearoyl-[acp] + Acyl-carrier protein + CO2 (R07762, EC 2.3.1.-). Catalysed by fatty acid synthase, bacteria type: BAST_1439.
* 3-Oxostearoyl-[acp] <=> (3R)-3-Hydroxyoctadecanoyl-[acyl-carrier protein]. 3-Oxostearoyl-[acp] + NADPH + H+ <=> (3R)-3-Hydroxyoctadecanoyl-[acyl-carrier protein] + NADP+ (R07763, EC 2.3.1.-). Catalysed by fatty acid synthase, bacteria type: BAST_1439.
* (3R)-3-Hydroxyoctadecanoyl-[acyl-carrier protein] <=> (2E)-Octadecenoyl-[acp]. (3R)-3-Hydroxyoctadecanoyl-[acyl-carrier protein] <=> (2E)-Octadecenoyl-[acp] + H2O (R07764, EC 2.3.1.-). Catalysed by fatty acid synthase, bacteria type: BAST_1439.
* (2E)-Octadecenoyl-[acp] <=> Octadecanoyl-[acyl-carrier protein]. (2E)-Octadecenoyl-[acp] + NADH + H+ <=> Octadecanoyl-[acyl-carrier protein] + NAD+ (R07765, EC 2.3.1.-). Catalysed by fatty acid synthase, bacteria type: BAST_1439.
* Hexadecanoyl-[acp] => Palmitoyl-CoA. Hexadecanoyl-[acp] + CoA <=> Palmitoyl-CoA + Acyl-carrier protein (R10700, EC 2.3.1.-). Catalysed by fatty acid synthase, bacteria type: BAST_1439.
* Long-chain fatty acid => Long-chain acyl-CoA. ATP + Long-chain fatty acid + CoA <=> AMP + Diphosphate + Long-chain acyl-CoA (R00390, EC 6.2.1.3). Catalysed by long-chain-fatty-acid---CoA ligase: BAST_0715, BAST_0720, BAST_0853.
* Malonyl-CoA + Acetyl-CoA => Long-chain acyl-CoA. Acetyl-CoA + n Malonyl-CoA + n NADPH + n NADH + 2n H+ <=> Long-chain acyl-CoA + n CoA + n CO2 + n NADP+ + n NAD+ + n H2O (R12328, EC 2.3.1.-). Catalysed by fatty acid synthase, bacteria type: BAST_1439.

Compounds on the reference map, across all species
Acetyl-CoA; Malonyl-CoA; Palmitoyl-CoA; Acyl-[acyl-carrier protein]; Acyl-carrier protein; Hexadecanoic acid; Malonate; Long-chain fatty acid; 3-Oxoacyl-[acyl-carrier protein]; trans-2,3-Dehydroacyl-[acyl-carrier protein]; (9Z)-Octadecenoic acid; Oleoyl-[acyl-carrier protein]; Malonyl-[acyl-carrier protein]; (3R)-3-Hydroxyacyl-[acyl-carrier protein]; Octadecanoic acid; Decanoic acid; Dodecanoic acid; Long-chain acyl-CoA; Acetyl-[acyl-carrier protein]; Octadecanoyl-[acyl-carrier protein]; cis-Dec-3-enoyl-[acp]; But-2-enoyl-[acyl-carrier protein]; (3R)-3-Hydroxybutanoyl-[acyl-carrier protein]; (3R)-3-Hydroxydecanoyl-[acyl-carrier protein]; (3R)-3-Hydroxyoctanoyl-[acyl-carrier protein]; (3R)-3-Hydroxypalmitoyl-[acyl-carrier protein]; (3R)-3-Hydroxytetradecanoyl-[acyl-carrier protein]; Dodecanoyl-[acyl-carrier protein]; Acetoacetyl-[acp]; Butyryl-[acp]; 3-Oxohexanoyl-[acp]; (3R)-3-Hydroxyhexanoyl-[acyl-carrier protein]; trans-Hex-2-enoyl-[acp]; Hexanoyl-[acp]; 3-Oxooctanoyl-[acp]; trans-Oct-2-enoyl-[acp]; Octanoyl-[acp]; 3-Oxodecanoyl-[acp]; trans-Dec-2-enoyl-[acp]; Decanoyl-[acp]; 3-Oxododecanoyl-[acp]; (3R)-3-Hydroxydodecanoyl-[acyl-carrier protein]; trans-Dodec-2-enoyl-[acp]; 3-Oxotetradecanoyl-[acp]; trans-Tetradec-2-enoyl-[acp]; Tetradecanoyl-[acp]; 3-Oxohexadecanoyl-[acp]; trans-Hexadec-2-enoyl-[acp]; Hexadecanoyl-[acp]; Octanoic acid; Tetradecanoic acid; (9Z)-Hexadecenoic acid; 3-Oxostearoyl-[acp]; (3R)-3-Hydroxyoctadecanoyl-[acyl-carrier protein]; (2E)-Octadecenoyl-[acp]; Hexadecenoyl-[acyl-carrier protein]; Long-chain acyl-[acyl-carrier protein]; n-7 Unsaturated acyl-[acyl-carrier protein]

This pathway is Fatty acid biosynthesis - Bifidobacterium asteroides.
KEGG pathway bast00061
Class: Metabolism > Lipid metabolism

Modules complete in this genome
* beta-Oxidation, acyl-CoA synthesis (M00086)
* Fatty acid biosynthesis, elongation (M00083)

Related pathways
* Citrate cycle (TCA cycle); Fatty acid degradation; Mycolic acid biosynthesis; Glycerolipid metabolism; Glycerophospholipid metabolism; Pyruvate metabolism; Lipoic acid metabolism
